Pathway: Vitamin B6 metabolism - Bifidobacterium bifidum S17
KEGG pathway bbi00750
Organism: Bifidobacterium bifidum S17 (Prokaryotes > Bacteria > Actinomycetota > Bifidobacterium)
Derived from the reference map by orthology, which does not show that the pathway is active here.
Class: Metabolism > Metabolism of cofactors and vitamins

[Reactions]
  2-Oxo-3-hydroxy-4-phosphobutanoate <=> O-Phospho-4-hydroxy-L-threonine. O-Phospho-4-hydroxy-L-threonine + 2-Oxoglutarate <=> 2-Oxo-3-hydroxy-4-phosphobutanoate + L-Glutamate (R05085, EC 2.6.1.52). Catalysed by phosphoserine aminotransferase: serC (BBIF_1428).
  D-Ribose 5-phosphate + D-Glyceraldehyde 3-phosphate + L-Glutamine => Pyridoxal phosphate. D-Ribose 5-phosphate + D-Glyceraldehyde 3-phosphate + L-Glutamine <=> Pyridoxal phosphate + L-Glutamate + 3 H2O + Orthophosphate (R10089, EC 4.3.3.6). Catalysed by pyridoxal 5'-phosphate synthase pdxS subunit: pdxS (BBIF_0383); pyridoxal 5'-phosphate synthase pdxT subunit: pdxT (BBIF_0384).
  O-Phospho-4-hydroxy-L-threonine => 4-Hydroxy-L-threonine. O-Phospho-4-hydroxy-L-threonine + H2O <=> 4-Hydroxy-L-threonine + Orthophosphate (R05086, EC 4.2.3.1). Catalysed by threonine synthase: thrC (BBIF_1069).
  Pyridoxal => Pyridoxal phosphate. ATP + Pyridoxal <=> ADP + Pyridoxal phosphate (R00174, EC 2.7.1.35). Catalysed by pyridoxine kinase: pdxK (BBIF_1166).
  Pyridoxine => Pyridoxine phosphate. ATP + Pyridoxine <=> ADP + Pyridoxine phosphate (R01909, EC 2.7.1.35). Catalysed by pyridoxine kinase: pdxK.
  Pyridoxamine => Pyridoxamine phosphate. ATP + Pyridoxamine <=> ADP + Pyridoxamine phosphate (R02493, EC 2.7.1.35). Catalysed by pyridoxine kinase: pdxK.

[Compounds on the reference map, across all species]
Pyridoxal phosphate; L-Glutamine; D-Ribose 5-phosphate; D-Glyceraldehyde 3-phosphate; Succinate semialdehyde; Pyridoxal; Glycolaldehyde; D-Erythrose 4-phosphate; Pyridoxine; Pyridoxamine; Pyridoxine phosphate; Pyridoxamine phosphate; 4-Pyridoxate; 4-Pyridoxolactone; 2-(Acetamidomethylene)succinate; 3-Hydroxy-2-methylpyridine-5-carboxylate; 4-Phospho-D-erythronate; 2-(Hydroxymethyl)-4-oxobutanoate; 3-Hydroxy-2-methylpyridine-4,5-dicarboxylate; 2-(Hydroxymethyl)-3-(acetamidomethylene)succinate; 3-Hydroxy-4-hydroxymethyl-2-methylpyridine-5-carboxylate; 2-Methyl-3-hydroxy-5-formylpyridine-4-carboxylate; Isopyridoxal; 5-Pyridoxolactone; 2-Oxo-3-hydroxy-4-phosphobutanoate; O-Phospho-4-hydroxy-L-threonine; 4-Hydroxy-L-threonine; 2-Amino-3-oxo-4-phosphonooxybutyrate; 3-Amino-2-oxopropyl phosphate

[Modules complete in this genome]
  Pyridoxal phosphate biosynthesis, R5P + glyceraldehyde-3P + glutamine => pyridoxal-P (M00916)

[Related pathways]
  Glycolysis / Gluconeogenesis; Pentose phosphate pathway; Glyoxylate and dicarboxylate metabolism; Butanoate metabolism; Thiamine metabolism
